Organism: Acinetobacter wuhouensis. Proteins placed by automatic annotation (unreviewed entries).

Sub-pathway: IMP from 5-formamido-1-(5-phospho-D-ribosyl)imidazole-4-carboxamide
Step 1 of 1: IMP cyclohydrolase (EC 3.5.4.10); phosphoribosylaminoimidazolecarboxamide formyltransferase (EC 2.1.2.3). Genes: purH (EXU28_00160, A0A4Q7AL25)
  IMP + H2O = 5-formamido-1-(5-phospho-D-ribosyl)imidazole-4-carboxamide [RHEA:18445]
  (6R)-10-formyltetrahydrofolate + 5-amino-1-(5-phospho-beta-D-ribosyl)imidazole-4-carboxamide = 5-formamido-1-(5-phospho-D-ribosyl)imidazole-4-carboxamide + (6S)-5,6,7,8-tetrahydrofolate [RHEA:22192]

Sub-pathway: N(1)-(5-phospho-D-ribosyl)glycinamide from 5-phospho-alpha-D-ribose 1-diphosphate
Step 1 of 2: amidophosphoribosyltransferase (EC 2.4.2.14). Genes: purF (EXU28_02215, A0A385C4B4)
  5-phospho-beta-D-ribosylamine + L-glutamate + diphosphate = 5-phospho-alpha-D-ribose 1-diphosphate + L-glutamine + H2O [RHEA:14905]
Step 2 of 2: phosphoribosylamine--glycine ligase (EC 6.3.4.13). Genes: purD (EXU28_00165, A0A4Q7AK74)
  5-phospho-beta-D-ribosylamine + glycine + ATP = N(1)-(5-phospho-beta-D-ribosyl)glycinamide + ADP + phosphate + H(+) [RHEA:17453]

Sub-pathway: N(2)-formyl-N(1)-(5-phospho-D-ribosyl)glycinamide from N(1)-(5-phospho-D-ribosyl)glycinamide (10-formyl THF route)
Step 1 of 1: phosphoribosylglycinamide formyltransferase 1 (EC 2.1.2.2). Genes: purN (EXU28_14845, A0A4Q7AGA9)
  N(1)-(5-phospho-beta-D-ribosyl)glycinamide + (6R)-10-formyltetrahydrofolate = N(2)-formyl-N(1)-(5-phospho-beta-D-ribosyl)glycinamide + (6S)-5,6,7,8-tetrahydrofolate + H(+) [RHEA:15053]

Sub-pathway: N(2)-formyl-N(1)-(5-phospho-D-ribosyl)glycinamide from N(1)-(5-phospho-D-ribosyl)glycinamide (formate route)
Step 1 of 1: phosphoribosylglycinamide formyltransferase 2 (EC 6.3.1.21). Genes: purT (EXU28_02305, A0A4Q7AMT0)
  N(1)-(5-phospho-beta-D-ribosyl)glycinamide + formate + ATP = N(2)-formyl-N(1)-(5-phospho-beta-D-ribosyl)glycinamide + ADP + phosphate + H(+) [RHEA:24829]

Sub-pathway: 5-amino-1-(5-phospho-D-ribosyl)imidazole from N(2)-formyl-N(1)-(5-phospho-D-ribosyl)glycinamide
Step 1 of 2: phosphoribosylformylglycinamidine synthase (EC 6.3.5.3). Genes: purL (EXU28_14360, A0A4V2DMT9)
  N(2)-formyl-N(1)-(5-phospho-beta-D-ribosyl)glycinamide + L-glutamine + ATP + H2O = 2-formamido-N(1)-(5-O-phospho-beta-D-ribosyl)acetamidine + L-glutamate + ADP + phosphate + H(+) [RHEA:17129]
Step 2 of 2: phosphoribosylformylglycinamidine cyclo-ligase (EC 6.3.3.1). Genes: purM (EXU28_14840, A0A4V2DMT3)
  2-formamido-N(1)-(5-O-phospho-beta-D-ribosyl)acetamidine + ATP = 5-amino-1-(5-phospho-beta-D-ribosyl)imidazole + ADP + phosphate + H(+) [RHEA:23032]

Sub-pathway: 5-amino-1-(5-phospho-D-ribosyl)imidazole-4-carboxylate from 5-amino-1-(5-phospho-D-ribosyl)imidazole (N5-CAIR route)
Step 1 of 2: 5-(carboxyamino)imidazole ribonucleotide synthase (EC 6.3.4.18). Genes: purK (EXU28_15900, A0A4Q7AH64)
  5-amino-1-(5-phospho-beta-D-ribosyl)imidazole + hydrogencarbonate + ATP = 5-carboxyamino-1-(5-phospho-D-ribosyl)imidazole + ADP + phosphate + 2 H(+) [RHEA:19317]
Step 2 of 2: 5-(carboxyamino)imidazole ribonucleotide mutase (EC 5.4.99.18). Genes: purE (EXU28_15895, A0A385CA03)
  5-carboxyamino-1-(5-phospho-D-ribosyl)imidazole + H(+) = 5-amino-1-(5-phospho-D-ribosyl)imidazole-4-carboxylate [RHEA:13193]

Sub-pathway: 5-amino-1-(5-phospho-D-ribosyl)imidazole-4-carboxamide from 5-amino-1-(5-phospho-D-ribosyl)imidazole-4-carboxylate
Step 1 of 2: phosphoribosylaminoimidazolesuccinocarboxamide synthase (EC 6.3.2.6). Genes: purC (EXU28_09110, A0A385C9T1)
  5-amino-1-(5-phospho-D-ribosyl)imidazole-4-carboxylate + L-aspartate + ATP = (2S)-2-[5-amino-1-(5-phospho-beta-D-ribosyl)imidazole-4-carboxamido]succinate + ADP + phosphate + 2 H(+) [RHEA:22628]
Step 2 of 2: adenylosuccinate lyase (EC 4.3.2.2). Genes: EXU28_14675 (A0A4Q7AKV3)
  N(6)-(1,2-dicarboxyethyl)-AMP = fumarate + AMP [RHEA:16853]
  (2S)-2-[5-amino-1-(5-phospho-beta-D-ribosyl)imidazole-4-carboxamido]succinate = 5-amino-1-(5-phospho-beta-D-ribosyl)imidazole-4-carboxamide + fumarate [RHEA:23920]

Sub-pathway: formate from 10-formyl-5,6,7,8-tetrahydrofolate
Step 1 of 1: formyltetrahydrofolate deformylase (EC 3.5.1.10). Genes: purU (EXU28_01180, A0A385C1G0)
  (6R)-10-formyltetrahydrofolate + H2O = (6S)-5,6,7,8-tetrahydrofolate + formate + H(+) [RHEA:19833]

Pathway: IMP biosynthesis via de novo pathway (purine metabolism) in Acinetobacter wuhouensis.
